MapMan bin: External stimuli response > light > red/far red light > COP1-SPA light signal transduction ubiquitin E3 ligase complex > COP1 component
Species: Arabidopsis thaliana
Database: MapMan bin assignment (Mercator4 X4, Ensembl Plants 39)
Identifier: 26.1.1.3.1
Parent bin: External stimuli response > light > red/far red light > COP1-SPA light signal transduction ubiquitin E3 ligase complex

Genes assigned to this bin (1):
- COP1 (Transducin/WD40 repeat-like superfamily protein)
